One subsystem of EMBL GEMs Psychroserpens jangbogonensis PAMC 27130, a genome-scale metabolic model of Psychroserpens jangbogonensis PAMC 27130: 3 reactions.
The model file names no subsystems; reactions are grouped by the subsystem or pathway that their identifiers have in BiGG, VMH, KEGG or MetaCyc, so a group may be only a fragment of its pathway.

1. Galactose 1 phosphate uridylyltransferase, EC 2.7.7.64
   Alpha-D-Galactose 1-phosphate + H+ + UTP <=> Diphosphate + UDPgalactose  (cytosol)

2. Beta-glucuronidase (tryptophanyl)
   H2O + Tryptophanyl-beta-D-glucuronide => D-Glucuronate + H+ + L-Tryptophan  (cytosol)

3. Glucuronosyltransferase (tryptophanyl)
   L-Tryptophan + UDP-D-glucuronate <=> UDP + Tryptophanyl-beta-D-glucuronide  (cytosol)

Subsystem: Galactose metabolism